Organism: Noviherbaspirillum galbum. Proteins placed by automatic annotation (unreviewed entries).

Other members. Genes: cobA (G3574_07270, A0A6B3SJH0), cobA (G3574_13335, A0A6B3STA3)

Pathway: siroheme biosynthesis (porphyrin-containing compound metabolism) in Noviherbaspirillum galbum.
